Amino Acid Metabolism in Fontibacillus panacisegetis DSM 28129
Subsystem of EMBL GEMs Fontibacillus panacisegetis DSM 28129, a genome-scale metabolic model of Fontibacillus panacisegetis DSM 28129. It holds 5 reactions and 5 genes.
The model file names no subsystems; reactions are grouped by the subsystem or pathway that their identifiers have in BiGG, VMH, KEGG or MetaCyc, so a group may be only a fragment of its pathway.

- L-Alanine + H2O + NAD+ → H+ + NADH + Ammonium + Pyruvate in the cytosol. L-alanine dehydrogenase (EC 1.4.1.1), encoded by WP_091235117.1.
- L-Aspartate 4-semialdehyde + H+ + NADPH + Putrescine → H2O + NADP+ + Carboxyspermidine in the cytosol. Carboxyspermidine dehydrogenase (EC 1.5.1.43), encoded by WP_091235750.1.
- H+ + Carboxyspermidine → CO2 + Spermidine in the cytosol. Carboxynorspermidine decarboxylase (EC 4.1.1.96), encoded by WP_091235748.1.
- N2-Acetyl-L-ornithine + L-Glutamate ⇌ N-Acetyl-L-glutamate + Ornithine in the cytosol. Ornithine transacetylase (EC 2.3.1.35), encoded by WP_091225987.1 or WP_091236555.1.
- L-Homoserine + O-Phospho-L-serine → O-Phospho-L-homoserine + L-Serine in the cytosol. Phosphoserine:homoserine phosphotransferase, no gene assigned.